# Cell cycle > interphase > DNA replication > preinitiation

Organism: Chondrus crispus
Source: MapMan bin assignment (Mercator4 X4, Ensembl Plants 39)

Cell cycle > interphase > DNA replication > preinitiation > origin recognition complex (3):
CHC_T00007170001 CHC_T00008755001 CHC_T00010212001

Cell cycle > interphase > DNA replication > preinitiation > MCM replicative DNA helicase complex (6):
CHC_T00001920001, CHC_T00001921001, CHC_T00001941001, CHC_T00008506001, CHC_T00009274001, CHC_T00010294001

Cell cycle > interphase > DNA replication > preinitiation > CDT1 helicase auxiliary factor (1):
CHC_T00006731001

Cell cycle > interphase > DNA replication > preinitiation > CDC6 helicase loading factor (1):
CHC_T00008776001

Cell cycle > interphase > DNA replication > preinitiation > TOP1 DNA topoisomerase (1):
CHC_T00008579001

Cell cycle > interphase > DNA replication > preinitiation > TOP2 DNA topoisomerase (1):
CHC_T00006305001

Identifier: 13.2.2.1
Parent bin: Cell cycle > interphase > DNA replication
Child terms with annotated genes: Cell cycle > interphase > DNA replication > preinitiation > origin recognition complex (3); Cell cycle > interphase > DNA replication > preinitiation > MCM replicative DNA helicase complex (6); Cell cycle > interphase > DNA replication > preinitiation > CDT1 helicase auxiliary factor (1); Cell cycle > interphase > DNA replication > preinitiation > CDC6 helicase loading factor (1); Cell cycle > interphase > DNA replication > preinitiation > TOP1 DNA topoisomerase (1); Cell cycle > interphase > DNA replication > preinitiation > TOP2 DNA topoisomerase (1)
